L-leucine biosynthesis in Claviceps africana

Class: Amino-acid biosynthesis. Proteins placed by automatic annotation (unreviewed entries).

Sub-pathway: L-leucine from 3-methyl-2-oxobutanoate
Step 2 of 4: 3-isopropylmalate dehydratase (EC 4.2.1.33). Genes: E4U42_002838 (A0A8K0J8V5)
  (2R,3S)-3-isopropylmalate = (2S)-2-isopropylmalate [RHEA:32287]
Step 3 of 4: 3-isopropylmalate dehydrogenase (EC 1.1.1.85). Genes: LEU1 (E4U42_006882, A0A8K0NIZ0)
  (2R,3S)-3-isopropylmalate + NAD(+) = 4-methyl-2-oxopentanoate + CO2 + NADH [RHEA:32271]
